# Protein homeostasis > proteolysis > threonine-type peptidase activities > T3-class gamma-glutamyl transpeptidase (GGT)

Organism: Aquilegia oxysepala
Source: MapMan bin assignment (PLAZA 5.0)

Genes assigned to this bin (3):
- Aqoxy5G00982
- Aqoxy6G00505
- Aqoxy7G03957

Identifier: 19.4.4.1
Parent bin: Protein homeostasis > proteolysis > threonine-type peptidase activities
